Fatty acid oxidation in Methanobrevibacter ruminantium M1
Subsystem of AGORA2 Methanobrevibacter ruminantium M1, a genome-scale metabolic model of Methanobrevibacter ruminantium M1, version 2.01. It holds 6 reactions and 1 gene.
Reactions are grouped by the subsystem they have in other AGORA2 strains.

1. acetyl-CoA C-acyltransferase (butanoyl-CoA) (r), EC 2.3.1.16
   Acetyl-CoA + Butanoyl-CoA <=> 3-Oxohexanoyl-CoA + CoA  (cytoplasm)
   Genes: g.224117.CDS.1373
   MetaNetX MNXR343

2. acetyl-CoA C-acyltransferase (hexanoyl-CoA) (r), EC 2.3.1.16
   Acetyl-CoA + Hexanoyl-CoA (n-C6:0CoA) <=> 3-Oxooctanoyl-CoA + CoA  (cytoplasm)
   Genes: g.224117.CDS.1373
   MetaNetX MNXR344

3. acetyl-CoA C-acyltransferase (octanoyl-CoA) (r), EC 2.3.1.16
   Acetyl-CoA + Octanoyl-CoA (n-C8:0CoA) <=> 3-Oxodecanoyl-CoA + CoA  (cytoplasm)
   Genes: g.224117.CDS.1373
   MetaNetX MNXR345

4. acetyl-CoA C-acyltransferase (decanoyl-CoA) (r), EC 2.3.1.16
   Acetyl-CoA + Decanoyl-CoA (n-C10:0CoA) <=> 3-Oxododecanoyl-CoA + CoA  (cytoplasm)
   Genes: g.224117.CDS.1373
   MetaNetX MNXR346

5. acetyl-CoA C-acyltransferase (dodecanoyl-CoA) (r), EC 2.3.1.16
   Acetyl-CoA + Dodecanoyl-CoA (n-C12:0CoA) <=> 3-Oxotetradecanoyl-CoA + CoA  (cytoplasm)
   Genes: g.224117.CDS.1373
   MetaNetX MNXR347

6. acetyl-CoA C-acyltransferase (tetradecanoyl-CoA) (r), EC 2.3.1.16
   Acetyl-CoA + Tetradecanoyl-CoA (n-C14:0CoA) <=> 3-oxopalmitoyl-CoA(4-) + CoA  (cytoplasm)
   Genes: g.224117.CDS.1373
   MetaNetX MNXR348